Organism: Trichoderma harzianum CBS 226.95. Proteins placed by automatic annotation (unreviewed entries).

Member: phosphatidylethanolamine N-methyltransferase (EC 2.1.1.17). Genes: M431DRAFT_72323 (A0A2T4AV63)
  a 1,2-diacyl-sn-glycero-3-phosphoethanolamine + S-adenosyl-L-methionine = a 1,2-diacyl-sn-glycero-3-phospho-N-methylethanolamine + S-adenosyl-L-homocysteine + H(+) [RHEA:11164]
Member: phosphatidyl-N-methylethanolamine N-methyltransferase (EC 2.1.1.71). Genes: M431DRAFT_417207 (A0A2T4AGQ4)
  a 1,2-diacyl-sn-glycero-3-phospho-N,N-dimethylethanolamine + S-adenosyl-L-methionine = a 1,2-diacyl-sn-glycero-3-phosphocholine + S-adenosyl-L-homocysteine + H(+) [RHEA:32739]
  a 1,2-diacyl-sn-glycero-3-phospho-N-methylethanolamine + S-adenosyl-L-methionine = a 1,2-diacyl-sn-glycero-3-phospho-N,N-dimethylethanolamine + S-adenosyl-L-homocysteine + H(+) [RHEA:32735]

Pathway: phosphatidylcholine biosynthesis (phospholipid metabolism) in Trichoderma harzianum CBS 226.95.
